One subsystem of AGORA2 Lachnospiraceae nov ERR1022272, a genome-scale metabolic model of Lachnospiraceae nov ERR1022272, version 2.01: 7 reactions and 7 genes.
Reactions are grouped by the subsystem they have in other AGORA2 strains.

reaction | equation | compartment | EC | gene rule | PMID
hydroxyethylthiazole kinase | 4-Methyl-5-(2-hydroxyethyl)-thiazole + ATP => 4-Methyl-5-(2-phosphoethyl)-thiazole + ADP + H+ | cytoplasm | 2.7.1.50 | ERR1022272.contigs.RAST.CDS.2430 | -
thiamine-phosphate diphosphorylase | 2-Methyl-4-amino-5-hydroxymethylpyrimidine diphosphate + 4-Methyl-5-(2-phosphoethyl)-thiazole + H+ => Diphosphate + Thiamin monophosphate | cytoplasm | 2.5.1.3 | ERR1022272.contigs.RAST.CDS.2417 | -
thiamine-phosphate kinase | ATP + Thiamin monophosphate => ADP + Thiamine diphosphate | cytoplasm | 2.7.4.16 | ERR1022272.contigs.RAST.CDS.934 | -
hydroxymethylpyrimidine kinase (ATP) | 4-Amino-5-hydroxymethyl-2-methylpyrimidine + ATP => 4-Amino-2-methyl-5-phosphomethylpyrimidine + ADP + H+ | cytoplasm | 2.7.1.49 | ERR1022272.contigs.RAST.CDS.2416 | -
phosphomethylpyrimidine kinase | 4-Amino-2-methyl-5-phosphomethylpyrimidine + ATP => 2-Methyl-4-amino-5-hydroxymethylpyrimidine diphosphate + ADP | cytoplasm | 2.7.4.7 | ERR1022272.contigs.RAST.CDS.2416 | -
thiazole phosphate synthesis | ATP + L-cysteine + 1-deoxy-D-xylulose 5-phosphate + L-tyrosine => 4-Hydroxy-benzyl alcohol + 4-Methyl-5-(2-phosphoethyl)-thiazole + L-alanine + AMP + CO2 + H2O + H+ + Diphosphate | cytoplasm | - | unknown genes and (ERR1022272.contigs.RAST.CDS.1031 or ERR1022272.contigs.RAST.CDS.3306) and unknown genes | -
Thiamin Pyrophosphokinase (Ec 2.7.6.2) | ATP + Thiamin => AMP + H+ + Thiamine diphosphate | cytoplasm | 2.7.6.2 | ERR1022272.contigs.RAST.CDS.2504 | -

Subsystem: Thiamine metabolism